Organism: Brassica napus
Source: MapMan bin assignment (PLAZA 5.0)

Genes assigned to this bin (2):
- A09p48990
- C08p31350

MapMan bin: Lipid metabolism > galactolipid and sulfolipid biosynthesis > plastidial UDP-glucose pyrophosphorylase
Identifier: 5.3.5
Parent bin: Lipid metabolism > galactolipid and sulfolipid biosynthesis
